Transport, Outer Membrane in Lactobacillus kullabergensis Biut2
Subsystem of EMBL GEMs Lactobacillus kullabergensis Biut2, a genome-scale metabolic model of Lactobacillus kullabergensis Biut2. It holds 6 reactions and 1 gene.
The model file names no subsystems; reactions are grouped by the subsystem or pathway that their identifiers have in BiGG, VMH, KEGG or MetaCyc, so a group may be only a fragment of its pathway.

1. 2-oxobutanoate transport via diffusion (extracellular to periplasm)
   2-Oxobutanoate [extracellular space] <-> 2-Oxobutanoate [periplasm]

2. Adenosine transport via diffusion (extracellular to periplasm)
   Adenosine [extracellular space] <-> Adenosine [periplasm]

3. Fe-enterobactin transport via ton system (extracellular)
   Fe-enterobactin [extracellular space] + H+ [periplasm] -> H+ [cytosol] + Fe-enterobactin [periplasm]

4. 4-hydroxyphenylacetate transport via diffusion (extracellular to periplasm)
   4-Hydroxyphenylacetate [extracellular space] <-> 4-Hydroxyphenylacetate [periplasm]
   Genes: WP_045928652.1

5. Salmochelin S4 Fe III transport via ton system extracellular
   H+ [periplasm] + Salmochelin-S4-Fe-III [extracellular space] -> H+ [cytosol] + Salmochelin-S4-Fe-III [periplasm]

6. Uridine transport via diffusion (extracellular to periplasm)
   Uridine [extracellular space] <-> Uridine [periplasm]